Pathway: Dioxin degradation - Metapseudomonas furukawaii
KEGG pathway pfuw00621
Organism: Metapseudomonas furukawaii (Prokaryotes > Bacteria > other Gammaproteobacteria > Metapseudomonas)
Projected from a reference pathway through KEGG orthologs, so not all of it need apply to this organism.
Class: Metabolism > Xenobiotics biodegradation and metabolism

Dioxins and dioxin-like compounds, including PCDDs, PCDFs and PCBs, are persistent organic pollutants (POPs) that are resistant to environmental degradation. However, POPs can be degraded by certain microorganisms with acquisition of a novel set of enzymes, such as biphenyl degradation by Paraburkholderia xenovorans LB400 involving four novel enzymes encoded in operon-like structures. DDT, another POP, and carbazol are also known to be degraded in similar pathways.

## Biphenyl degradation, biphenyl => 2-oxopent-4-enoate + benzoate (module M00543, partly present)
Step 1: Biphenyl => cis-2,3-Dihydro-2,3-dihydroxybiphenyl. Biphenyl + Oxygen + NADH + H+ <=> cis-2,3-Dihydro-2,3-dihydroxybiphenyl + NAD+ (R05263, EC 1.14.12.18). Catalysed by biphenyl 2,3-dioxygenase subunit alpha: bphA1 (KF707C_16330); biphenyl 2,3-dioxygenase subunit beta: bphA2 (KF707C_16320); biphenyl 2,3-dioxygenase ferredoxin component: bphA3 (KF707C_16300). Alternatively: Biphenyl + Oxygen + NADPH + H+ <=> cis-2,3-Dihydro-2,3-dihydroxybiphenyl + NADP+ (R05264, EC 1.14.12.18). Catalysed by biphenyl 2,3-dioxygenase subunit alpha: bphA1; biphenyl 2,3-dioxygenase subunit beta: bphA2; biphenyl 2,3-dioxygenase ferredoxin component: bphA3.
Step 2: cis-2,3-Dihydro-2,3-dihydroxybiphenyl => Biphenyl-2,3-diol. cis-2,3-Dihydro-2,3-dihydroxybiphenyl + NAD+ <=> Biphenyl-2,3-diol + NADH + H+ (R05239, EC 1.3.1.56). Catalysed by cis-2,3-dihydrobiphenyl-2,3-diol dehydrogenase: bphB (KF707C_16280).
Step 3: Biphenyl-2,3-diol => 2-Hydroxy-6-oxo-6-phenylhexa-2,4-dienoate. Biphenyl-2,3-diol + Oxygen <=> 2-Hydroxy-6-oxo-6-phenylhexa-2,4-dienoate (R03462, EC 1.13.11.39). Catalysed by biphenyl-2,3-diol 1,2-dioxygenase: bphC (KF707C_16270).
Step 4: 2-Hydroxy-6-oxo-6-phenylhexa-2,4-dienoate => 2-Hydroxy-2,4-pentadienoate + Benzoate. Reaction R02606. No gene is listed for this step.
Step 5: New starting compound: 4-Chlorobiphenyl => cis-2,3-Dihydro-2,3-dihydroxy-4'-chlorobiphenyl. 4-Chlorobiphenyl + Oxygen + NADH + H+ <=> cis-2,3-Dihydro-2,3-dihydroxy-4'-chlorobiphenyl + NAD+ (R05261, EC 1.14.12.18). Catalysed by biphenyl 2,3-dioxygenase subunit alpha: bphA1; biphenyl 2,3-dioxygenase subunit beta: bphA2; biphenyl 2,3-dioxygenase ferredoxin component: bphA3. Alternatively: 4-Chlorobiphenyl + Oxygen + NADPH + H+ <=> cis-2,3-Dihydro-2,3-dihydroxy-4'-chlorobiphenyl + NADP+ (R05262, EC 1.14.12.18). Catalysed by biphenyl 2,3-dioxygenase subunit alpha: bphA1; biphenyl 2,3-dioxygenase subunit beta: bphA2; biphenyl 2,3-dioxygenase ferredoxin component: bphA3.
Step 6: cis-2,3-Dihydro-2,3-dihydroxy-4'-chlorobiphenyl => 2,3-Dihydroxy-4'-chlorobiphenyl. cis-2,3-Dihydro-2,3-dihydroxy-4'-chlorobiphenyl + NAD+ <=> 2,3-Dihydroxy-4'-chlorobiphenyl + NADH + H+ (R05241, EC 1.3.1.56). Catalysed by cis-2,3-dihydrobiphenyl-2,3-diol dehydrogenase: bphB.
Step 7: 2,3-Dihydroxy-4'-chlorobiphenyl => 2-Hydroxy-6-oxo-6-(4'-chlorophenyl)-hexa-2,4-dienoate. 2,3-Dihydroxy-4'-chlorobiphenyl + Oxygen <=> 2-Hydroxy-6-oxo-6-(4'-chlorophenyl)-hexa-2,4-dienoate (R05245, EC 1.13.11.39). Catalysed by biphenyl-2,3-diol 1,2-dioxygenase: bphC.
Step 8: 2-Hydroxy-6-oxo-6-(4'-chlorophenyl)-hexa-2,4-dienoate => 2-Hydroxy-2,4-pentadienoate + 4-Chlorobenzoate. Reaction R05359. No gene is listed for this step.

## Further reactions
  2-Hydroxy-2,4-pentadienoate => 4-Hydroxy-2-oxopentanoate. 2-Hydroxy-2,4-pentadienoate + H2O <=> 4-Hydroxy-2-oxopentanoate (R02601, EC 4.2.1.80). Catalysed by 2-oxopent-4-enoate/cis-2-oxohex-4-enoate hydratase: KF707C_12170, bzaF (KF707C_15560), salF (KF707C_16070), bphX1 (KF707C_16250).
  4-Hydroxy-2-oxopentanoate => Pyruvate + Acetaldehyde. Acetaldehyde + Pyruvate <=> 4-Hydroxy-2-oxopentanoate (R00750, EC 4.1.3.39). Catalysed by 4-hydroxy 2-oxovalerate aldolase: bzaH (KF707C_15580); 4-hydroxy-2-oxovalerate/4-hydroxy-2-oxohexanoate aldolase: KF707C_12190, salH (KF707C_16050), bphX3 (KF707C_16230).
  Acetaldehyde => Acetyl-CoA. Acetaldehyde + CoA + NAD+ <=> Acetyl-CoA + NADH + H+ (R00228, EC 1.2.1.10). Catalysed by acetaldehyde dehydrogenase: bzaG (KF707C_15570); acetaldehyde/propanal dehydrogenase: KF707C_12180, salG (KF707C_16060), bphX2 (KF707C_16240).
  1,1-Dichloro-2,2-bis(4-chlorophenyl)ethylene => cis-3-[2,2-Dichloro-1-(4-chlorophenyl)vinyl]-6-chlorocyclohexa-3,5-diene-1,2-diol. 1,1-Dichloro-2,2-bis(4-chlorophenyl)ethylene + NADH + H+ + Oxygen <=> cis-3-[2,2-Dichloro-1-(4-chlorophenyl)vinyl]-6-chlorocyclohexa-3,5-diene-1,2-diol + NAD+ (R05475, EC 1.14.12.-). Catalysed by biphenyl 2,3-dioxygenase subunit alpha: bphA1; biphenyl 2,3-dioxygenase subunit beta: bphA2; biphenyl 2,3-dioxygenase ferredoxin component: bphA3.
  1,1-Dichloro-2-(dihydroxy-4'-chlorophenyl)-2-(4'-chlorophenyl)ethylene => 6-Oxo-2-hydroxy-7-(4'-chlorophenyl)-3,8,8-trichloroocta-2E,4E,7E-trienoate. 1,1-Dichloro-2-(dihydroxy-4'-chlorophenyl)-2-(4'-chlorophenyl)ethylene + Oxygen <=> 6-Oxo-2-hydroxy-7-(4'-chlorophenyl)-3,8,8-trichloroocta-2E,4E,7E-trienoate (R05256, EC 1.13.11.-). Catalysed by biphenyl-2,3-diol 1,2-dioxygenase: bphC.
  Salicylate => Catechol. Salicylate + Oxygen + NADH + H+ <=> Catechol + CO2 + NAD+ + H2O (R00818, EC 1.14.13.1). Catalysed by salicylate hydroxylase: salA (KF707C_16120), KF707C_29620.
  2-Hydroxymuconate <=> gamma-Oxalocrotonate (R03966, EC 5.3.2.6). Catalysed by 4-oxalocrotonate tautomerase: KF707C_27330, bzaJ (KF707C_15600), salJ (KF707C_16030).
  gamma-Oxalocrotonate => 2-Hydroxy-2,4-pentadienoate. gamma-Oxalocrotonate <=> 2-Hydroxy-2,4-pentadienoate + CO2 (R02602, EC 4.1.1.77). Catalysed by 2-oxo-3-hexenedioate decarboxylase: bzaI (KF707C_15590), SalI (KF707C_16040).

## Compounds on the reference map, across all species
Pyruvate; Acetyl-CoA; Acetaldehyde; Catechol; Anthranilate; Benzoate; 2-Hydroxy-2,4-pentadienoate; Salicylate; 2-Hydroxy-6-oxo-6-phenylhexa-2,4-dienoate; 4-Chlorobenzoate; 2-Hydroxymuconate; Biphenyl-2,3-diol; 4-Chlorophenylacetate; gamma-Oxalocrotonate; 2,2',3-Trihydroxybiphenyl; 4-Hydroxy-2-oxopentanoate; 1,1-Dichloro-2,2-bis(4-chlorophenyl)ethylene; DDT; 4-Chlorobiphenyl; cis-2,3-Dihydro-2,3-dihydroxy-4'-chlorobiphenyl; 2,3-Dihydroxy-4'-chlorobiphenyl; 2-Hydroxy-6-oxo-6-(4'-chlorophenyl)-hexa-2,4-dienoate; Biphenyl; cis-2,3-Dihydro-2,3-dihydroxybiphenyl; 1,1-Dichloro-2-(dihydroxy-4'-chlorophenyl)-2-(4'-chlorophenyl)ethylene; 6-Oxo-2-hydroxy-7-(4'-chlorophenyl)-3,8,8-trichloroocta-2E,4E,7E-trienoate; 2-(4'-Chlorophenyl)-3,3-dichloropropenoate; 2,3,7,8-Tetrachlorodibenzodioxin; Dibenzofuran; 2-Hydroxy-6-oxo-6-(2-hydroxyphenyl)-hexa-2,4-dienoate; Dibenzo-p-dioxin; 2,2',3-Trihydroxydiphenylether; 2-Hydroxy-6-oxo-6-(2-hydroxyphenoxy)-hexa-2,4-dienoate; Carbazole; 2'-Aminobiphenyl-2,3-diol; 2-Hydroxy-6-oxo-(2'-aminophenyl)-hexa-2,4-dienoate; 3,4,3',4'-Tetrachlorobiphenyl; 2-Hydroxy-3-chloropenta-2,4-dienoate; 3,3',4,4',5-Pentachlorobiphenyl; 1,2,3,7,8-Pentachlorodibenzodioxin; 1,2,3,4,7,8-Hexachlorodibenzodioxin; 1,2,3,6,7,8-Hexachlorodibenzodioxin; 1,2,3,7,8,9-Hexachlorodibenzodioxin; 1,2,3,4,6,7,8-Heptachlorodibenzodioxin; 2,3,7,8-Tetrachlorodibenzofuran; 1,2,3,7,8-Pentachlorodibenzofuran; 2,3,4,7,8-Pentachlorodibenzofuran; 1,2,3,4,7,8-Hexachlorodibenzofuran; 1,2,3,7,8,9-Hexachlorodibenzofuran; 1,2,3,6,7,8-Hexachlorodibenzofuran; 2,3,4,6,7,8-Hexachlorodibenzofuran; 1,2,3,4,6,7,8-Heptachlorodibenzofuran; 1,2,3,4,7,8,9-Heptachlorodibenzofuran; 1,2,3,4,6,7,8,9-Octachlorodibenzofuran; 3,4,4',5-Tetrachlorobiphenyl; 3,4,5,3',4',5'-Hexachlorobiphenyl; 2,3,4,3',4'-Pentachlorobiphenyl; 2,3,4,4',5-Pentachlorobiphenyl; 2,3',4,4',5-Pentachlorobiphenyl; 2,3',4,4',5'-Pentachlorobiphenyl; 2,3,3',4,4',5-Hexachlorobiphenyl; 2,3,3',4,4',5'-Hexachlorobiphenyl; 2,3',4,4',5,5'-Hexachlorobiphenyl; 2,3,3',4,4',5,5'-Heptachlorobiphenyl; 1,2,3,4,6,7,8,9-Octachlorodibenzo-p-dioxin; cis-3-[2,2-Dichloro-1-(4-chlorophenyl)vinyl]-6-chlorocyclohexa-3,5-diene-1,2-diol

## Related pathways
  Citrate cycle (TCA cycle); Tyrosine metabolism; Benzoate degradation; Fluorobenzoate degradation; Pyruvate metabolism; Aminobenzoate degradation
